Coenzyme F0 biosynthesis in Aphanothece sacrum FPU1

Class: Cofactor biosynthesis. Proteins placed by automatic annotation (unreviewed entries).

Member: 5-amino-6-(D-ribitylamino)uracil--L-tyrosine 4-hydroxyphenyl transferase (EC 2.5.1.147). Genes: cofH (AsFPU1_0472, A0A401ID29)
  5-amino-6-(D-ribitylamino)uracil + L-tyrosine + S-adenosyl-L-methionine = 5-amino-5-(4-hydroxybenzyl)-6-(D-ribitylimino)-5,6-dihydrouracil + 2-iminoacetate + 5'-deoxyadenosine + L-methionine + H(+) [RHEA:55200]
Member: 7,8-didemethyl-8-hydroxy-5-deazariboflavin synthase (EC 4.3.1.32). Genes: cofG (AsFPU1_1332, A0A401IF57)
  5-amino-5-(4-hydroxybenzyl)-6-(D-ribitylimino)-5,6-dihydrouracil + S-adenosyl-L-methionine = 7,8-didemethyl-8-hydroxy-5-deazariboflavin + 5'-deoxyadenosine + L-methionine + NH4(+) + H(+) [RHEA:55204]
